Glycine biosynthesis in Candidatus Bartonella washoeensis Sb944nv

Class: Amino-acid biosynthesis. Proteins placed by automatic annotation (unreviewed entries).

Sub-pathway: glycine from L-serine
Step 1 of 1: glycine hydroxymethyltransferase (EC 2.1.2.1). Genes: glyA (MCQ_00465, J0Q7P2)
  (6R)-5,10-methylene-5,6,7,8-tetrahydrofolate + glycine + H2O = (6S)-5,6,7,8-tetrahydrofolate + L-serine [RHEA:15481]
